Metabolic network rhea_CAEEL of Caenorhabditis elegans: one group of reactions.

- carbonic anhydrase: hydrogencarbonate + H(+) <=> CO2 + H2O [generic compartment 1]. Genes: bca-1 or cah-3 or cah-5
- methylglyoxal synthase: methylglyoxal + phosphate <=> dihydroxyacetone phosphate [generic compartment 1]. Genes: tpi-1
- 4a-hydroxytetrahydrobiopterin dehydratase: (4aS,6R)-4a-hydroxy-L-erythro-5,6,7,8-tetrahydrobiopterin <=> (6R)-L-erythro-6,7-dihydrobiopterin + H2O [generic compartment 1]. Genes: pcbd-1
- ATP-dependent NAD(P)H-hydrate dehydratase: ADP + NADH + H(+) + phosphate <=> ATP + (6S)-NADHX [generic compartment 1]. Genes: R107.2
- ATP-dependent NAD(P)H-hydrate dehydratase: ADP + NADPH + H(+) + phosphate <=> ATP + (6S)-NADPHX [generic compartment 1]. Genes: R107.2
- methylthioribulose 1-phosphate dehydratase: 5-methylsulfanyl-2,3-dioxopentyl phosphate + H2O <=> 5-(methylsulfanyl)-D-ribulose 1-phosphate [generic compartment 1]. Genes: ZC373.5
- enoyl-CoA hydratase: a (2E)-enoyl-CoA + H2O <=> a (3S)-3-hydroxyacyl-CoA [generic compartment 1]. Genes: ech-6
- enoyl-CoA hydratase: a (3E)-enoyl-CoA + H2O <=> a 4-saturated-(3S)-3-hydroxyacyl-CoA [generic compartment 1]. Genes: ech-6
- very-long-chain (3R)-3-hydroxyacyl-CoA dehydratase: a (3R)-3-hydroxyacyl-CoA <=> a very-long-chain (2E)-enoyl-CoA + H2O [generic compartment 1]. Genes: hpo-8
- GDP-mannose 4,6-dehydratase: GDP-4-dehydro-alpha-D-rhamnose + H2O <=> GDP-alpha-D-mannose [generic compartment 1]. Genes: bre-1 or gmd-2
- aconitate hydratase: citrate <=> D-threo-isocitrate [generic compartment 1]. Genes: aco-1 or aco-2
- DNA-(apurinic or apyrimidinic site) lyase: a 5'-end 5'-phospho-2'-deoxyribonucleoside-DNA + a 3'-end 2'-deoxyribonucleotide-(2,3-dehydro-2,3-deoxyribose 5'-phosphate)-DNA <=> 2'-deoxyribonucleotide-(2'-deoxyribose 5'-phosphate)-2'-deoxyribonucleotide-DNA [generic compartment 1]. Genes: nth-1
- D-lactate dehydratase: (R)-lactate + H(+) <=> methylglyoxal + H2O [generic compartment 1]. Genes: djr-1.1 or djr-1.2
- 6-pyruvoyltetrahydropterin synthase: 7,8-dihydroneopterin 3'-triphosphate <=> H(+) + triphosphate + 6-pyruvoyl-5,6,7,8-tetrahydropterin [generic compartment 1]. Genes: ptps-1
- cystathionine beta-synthase: L-homocysteine + L-serine <=> L,L-cystathionine + H2O [generic compartment 1]. Genes: cbs-1 or cbs-2
- urocanate hydratase: trans-urocanate + H2O <=> 4-imidazolone-5-propanoate [generic compartment 1]. Genes: uroc-1
- fumarate hydratase: (S)-malate <=> fumarate + H2O [generic compartment 1]. Genes: fum-1
- phosphopyruvate hydratase: (2R)-2-phosphoglycerate <=> phosphoenolpyruvate + H2O [generic compartment 1]. Genes: enol-1

Group: Lyases: carbon-oxygen lyases (EC 4.2)
